# LPERR02G21590 targets

Organism: Leersia perrieri
Source: PlantRegMap
Method: promoter motif matches that lie in conserved elements or pass the FunTFBS conservation filter

Targets with a functional binding site (FunTFBS) (25):
LPERR01G07510, LPERR01G28790, LPERR01G32020, LPERR01G37690, LPERR02G05840, LPERR02G25260, LPERR03G04680, LPERR03G10530, LPERR03G31270, LPERR04G04290, LPERR04G25350, LPERR05G04070, LPERR05G07710, LPERR07G06450, LPERR07G06880, LPERR07G18210, LPERR08G04590, LPERR08G08560, LPERR08G17890, LPERR09G07110, LPERR11G10140, LPERR11G14150, LPERR11G16190, LPERR12G08620, LPERR12G14270

Targets with a motif in a conserved element (121):
EPlLPEG00000000712 EPlLPEG00000001228 EPlLPEG00000001229 LPERR01G02790 LPERR01G03990 LPERR01G04780 LPERR01G05470 LPERR01G09610 LPERR01G13990 LPERR01G15170 LPERR01G16420 LPERR01G24410 LPERR01G25360 LPERR01G26230 LPERR01G28150 LPERR01G29700 LPERR01G29730 LPERR01G33320 LPERR01G36310 LPERR01G39630 LPERR02G01750 LPERR02G11890 LPERR02G14590 LPERR02G27000 LPERR02G27010
LPERR02G27450 LPERR02G29980 LPERR02G31430 LPERR03G00880 LPERR03G01510 LPERR03G02070 LPERR03G04240 LPERR03G05700 LPERR03G08620 LPERR03G08940 LPERR03G10960 LPERR03G10970 LPERR03G12050 LPERR03G12690 LPERR03G18540 LPERR03G18830 LPERR03G25300 LPERR03G25890 LPERR03G25900 LPERR03G28320 LPERR03G29340 LPERR03G30220 LPERR03G33480 LPERR03G34290 LPERR03G34340
LPERR03G35450 LPERR04G03210 LPERR04G12220 LPERR04G12730 LPERR04G17850 LPERR04G18080 LPERR04G19510 LPERR04G23840 LPERR04G24210 LPERR05G03310 LPERR05G04410 LPERR05G04630 LPERR05G05250 LPERR05G05970 LPERR05G08090 LPERR05G11790 LPERR05G12310 LPERR05G16460 LPERR05G17900 LPERR05G21440 LPERR05G22400 LPERR06G04450 LPERR06G06500 LPERR06G07520 LPERR06G09290
LPERR06G09300 LPERR06G15390 LPERR06G18430 LPERR06G21840 LPERR06G22670 LPERR07G04790 LPERR07G09180 LPERR07G10230 LPERR07G10480 LPERR07G13110 LPERR07G15950 LPERR07G17030 LPERR07G20320 LPERR07G23270 LPERR08G03520 LPERR08G03600 LPERR08G03670 LPERR08G10640 LPERR08G11340 LPERR08G11550 LPERR08G13260 LPERR08G17050 LPERR09G00020 LPERR09G01020 LPERR09G07950
LPERR09G08270 LPERR09G10120 LPERR09G10250 LPERR10G06350 LPERR10G06520 LPERR10G12350 LPERR10G13350 LPERR10G13800 LPERR11G01350 LPERR11G01760 LPERR11G01930 LPERR11G04670 LPERR11G05620 LPERR11G10150 LPERR11G19630 LPERR12G05360 LPERR12G09560 LPERR12G12090 LPERR12G16060 LPERR12G16970 LPERR12G17140
